Activation of pre-replication complex

Organism: Zea mays ver5
Source: Plant Reactome R-ZMY-9645850

Inferred computationally, by protein orthology, from the curated rice pathway; names of forms and residue numbers follow that pathway's proteins.

Parent pathway: G1/S transition

Steps in order:

Step 1. Association of TOPBP1 with CDC45
Equation: Zm00001eb405460 + TOPBP1 -> TOPBP1:CDC45
Takes place in: nucleoplasm
Where:
  TOPBP1 = any of Zm00001eb014460, Zm00001eb091010
  TOPBP1:CDC45 = complex of Zm00001eb405460, TOPBP1
Leads to: step 2

Step 2. Recruitment of CDC45
Equation: MCM10:active pre-RC + TOPBP1:CDC45 [nucleoplasm] -> MCM10:active pre-RC:CDC45:TOPBP1 [nucleoplasm]
Where:
  MCM10:active pre-RC = complex of MCM2-7, origin of replication, Zm00001eb331950, ORC1-6
  MCM2-7 = complex of Zm00001eb169610, Homologues of MCM3, Homologues of MCM4, Zm00001eb257900, Homologues of MCM6, Homologues of MCM7
  Homologues of MCM3 = any of Zm00001eb351990, Zm00001eb290510
  Homologues of MCM4 = any of Zm00001eb162700, Zm00001eb342080
  Homologues of MCM6 = any of Zm00001eb284360, Zm00001eb350340
  Homologues of MCM7 = any of Zm00001eb028400, Zm00001eb137000
  ORC1-6 = complex of Homologues of ORC1, Zm00001eb248940, Zm00001eb031810, Zm00001eb156550, Zm00001eb214490, Zm00001eb328260
  Homologues of ORC1 = any of Zm00001eb374440, Zm00001eb278360
  MCM10:active pre-RC:CDC45:TOPBP1 = complex of TOPBP1:CDC45, MCM10:active pre-RC
Leads to: step 3

Step 3. Association of RPA proteins with Pre-RC at origin
Equation: MCM10:active pre-RC:CDC45:TOPBP1 + RPA-B + RPA-C -> MCM10:active pre-RC:CDC45:TOPBP1:RPA-BC
Takes place in: nucleoplasm
Where:
  RPA-B = complex of Homologues of RPA1B, Zm00001eb259380, Homologues of RPA3
  Homologues of RPA1B = any of Zm00001eb008630, Zm00001eb400180
  Homologues of RPA3 = any of Zm00001eb333640, Zm00001eb127650
  RPA-C = complex of Homologues of RPA3, Zm00001eb266890, Homologues of RPA2C
  Homologues of RPA2C = any of Zm00001eb273330, Zm00001eb226220
  MCM10:active pre-RC:CDC45:TOPBP1:RPA-BC = complex of MCM10:active pre-RC:CDC45:TOPBP1, RPA-B, RPA-C
Leads to: step 5, step 4

Step 4. Binding of DNA polymerase epsilon at origin
Equation: origin of replication + POLE -> POLE:origin complex
Takes place in: nucleoplasm
Positive regulators: MCM10:active pre-RC:CDC45:TOPBP1:RPA-BC
Where:
  POLE = complex of Ghost homologue of POLE1, Zm00001eb037700
  POLE:origin complex = complex of POLE, origin of replication
Leads to: step 5

Step 5. Binding of DNA polymerase alpha:primase at origin
Equation: DNA polymerase alpha:primase + POLE:origin complex -> DNA polymerase alpha:primase:POLE:origin complex
Takes place in: nucleoplasm
Where:
  DNA polymerase alpha:primase = complex of Zm00001eb146610, Zm00001eb409930, Homologues of POLA3, Ghost homologue of POLA4
  Homologues of POLA3 = any of Zm00001eb407100, Zm00001eb421110
  DNA polymerase alpha:primase:POLE:origin complex = complex of Zm00001eb146610, Zm00001eb409930, Homologues of POLA3, Ghost homologue of POLA4, 2 Ghost homologue of POLE1, Ghost homologue of POLE2, Zm00001eb037700, origin of replication
Leads on, in another pathway, to: Synthesis of 6-10 nucelotide RNA primer at origin (in DNA replication Initiation)

Step 6. Displacement of CDC6 from pre-replication complex
Equation: Pre-RC -> Origin:ORC:MCM2-7 + Homologues of CDC6
Takes place in: nucleoplasm
Where:
  Pre-RC = complex of 2 MCM2-7, ORC1-6, Homologues of CDC6
  Homologues of CDC6 = any of Zm00001eb147490, Zm00001eb367100
  Origin:ORC:MCM2-7 = complex of 2 MCM2-7, Origin of replication:ORC1-6
  Origin of replication:ORC1-6 = complex of ORC1-6, origin of replication
Follows, from another pathway: Loading of MCM2-7 (in Assembly of pre-replication complex)
Leads to: step 7

Step 7. Association of MCM10 with pre-replication complex
Equation: Origin:ORC:MCM2-7 [nucleoplasm] + Zm00001eb331950 [nucleoplasm] -> MCM10:active pre-RC

Participating genes (36): Zm00001eb008630, Zm00001eb014460, Zm00001eb028400, Zm00001eb031810, Zm00001eb037700, Zm00001eb091010, Zm00001eb127650, Zm00001eb137000, Zm00001eb146610, Zm00001eb147490, Zm00001eb156550, Zm00001eb162700, Zm00001eb169610, Zm00001eb214490, Zm00001eb226220, Zm00001eb248940, Zm00001eb257900, Zm00001eb259380, Zm00001eb266890, Zm00001eb273330, Zm00001eb278360, Zm00001eb284360, Zm00001eb290510, Zm00001eb328260, Zm00001eb331950, Zm00001eb333640, Zm00001eb342080, Zm00001eb350340, Zm00001eb351990, Zm00001eb367100, Zm00001eb374440, Zm00001eb400180, Zm00001eb405460, Zm00001eb407100, Zm00001eb409930, Zm00001eb421110